Organism: Herminiimonas arsenicoxydans. Proteins placed by automatic annotation (unreviewed entries).

Member: cytochrome-c oxidase (EC 7.1.1.9). Genes: coxN (HEAR1116, A4G458), fixN (HEAR1644, A4G5L5), ctaD (HEAR2918, A4G944)
  4 Fe(II)-[cytochrome c] + O2 + 8 H(+)(in) = 4 Fe(III)-[cytochrome c] + 2 H2O + 4 H(+)(out) [RHEA:11436]
Other members. Genes: ccoP (HEAR1641, A4G5L2)

Pathway: oxidative phosphorylation (energy metabolism) in Herminiimonas arsenicoxydans.
